Cell cycle organisation > mitosis and meiosis > chromatin condensation > condensin I complex > component CAP-D2A
Brassica oleracea, MapMan bin assignment (PLAZA 5.0)

Identifier: 13.3.1.2.1
Parent bin: Cell cycle organisation > mitosis and meiosis > chromatin condensation > condensin I complex

Genes assigned to this bin (2):
- BolC4t25093H
- BolC8t50853H
